A KEGG organism pathway
Organism: Thalassospira lucentensis (Prokaryotes > Bacteria > Alphaproteobacteria > Thalassospira)
The steps and any description are KEGG's general ones. This genome's genes are matched to them by orthology.

[Reactions]
Methylphosphonate => alpha-D-Ribose 1-methylphosphonate 5-triphosphate. ATP + Methylphosphonate <=> alpha-D-Ribose 1-methylphosphonate 5-triphosphate + Adenine (R10185, EC 2.7.8.37). Catalysed by alpha-D-ribose 1-methylphosphonate 5-triphosphate synthase subunit PhnL: phnL (R1T41_09470); alpha-D-ribose 1-methylphosphonate 5-triphosphate synthase subunit PhnI: R1T41_09485; alpha-D-ribose 1-methylphosphonate 5-triphosphate synthase subunit PhnH: phnH (R1T41_09490); alpha-D-ribose 1-methylphosphonate 5-triphosphate synthase subunit PhnG: phnG (R1T41_09495).
alpha-D-Ribose 1-methylphosphonate 5-triphosphate => alpha-D-Ribose 1-methylphosphonate 5-phosphate. alpha-D-Ribose 1-methylphosphonate 5-triphosphate + H2O <=> alpha-D-Ribose 1-methylphosphonate 5-phosphate + Diphosphate (R10186, EC 3.6.1.63). Catalysed by alpha-D-ribose 1-methylphosphonate 5-triphosphate diphosphatase: R1T41_09465.
alpha-D-Ribose 1-methylphosphonate 5-phosphate => Methane + alpha-D-Ribose 1,2-cyclic phosphate 5-phosphate. alpha-D-Ribose 1-methylphosphonate 5-phosphate + S-Adenosyl-L-methionine + Reduced acceptor <=> alpha-D-Ribose 1,2-cyclic phosphate 5-phosphate + Methane + L-Methionine + 5'-Deoxyadenosine + Acceptor (R10204, EC 4.7.1.1). Catalysed by alpha-D-ribose 1-methylphosphonate 5-phosphate C-P lyase: R1T41_09480.
alpha-D-Ribose 1,2-cyclic phosphate 5-phosphate => D-Ribose 1,5-bisphosphate. alpha-D-Ribose 1,2-cyclic phosphate 5-phosphate + H2O <=> D-Ribose 1,5-bisphosphate (R10205, EC 3.1.4.55). Catalysed by phosphoribosyl 1,2-cyclic phosphate phosphodiesterase: R1T41_18365.

This pathway is Phosphonate and phosphinate metabolism - Thalassospira lucentensis.
KEGG pathway tlu00440
Class: Metabolism > Metabolism of other amino acids
